FMN biosynthesis in Tuber borchii

Class: Cofactor biosynthesis. Proteins placed by automatic annotation (unreviewed entries).

Sub-pathway: FMN from riboflavin (ATP route)
Step 1 of 1: riboflavin kinase (EC 2.7.1.26). Genes: B9Z19DRAFT_1102808 (A0A2T6ZJN3)
  riboflavin + ATP = FMN + ADP + H(+) [RHEA:14357]
